(R)-pantothenate biosynthesis in Linnemannia elongata AG-77

Class: Cofactor biosynthesis. Proteins placed by automatic annotation (unreviewed entries).

Sub-pathway: (R)-pantoate from 3-methyl-2-oxobutanoate
Step 1 of 2: 3-methyl-2-oxobutanoate hydroxymethyltransferase (EC 2.1.2.11). Genes: K457DRAFT_140173 (A0A197JP20), K457DRAFT_110011 (A0A197K3E5)
  (6R)-5,10-methylene-5,6,7,8-tetrahydrofolate + 3-methyl-2-oxobutanoate + H2O = 2-dehydropantoate + (6S)-5,6,7,8-tetrahydrofolate [RHEA:11824]

Sub-pathway: (R)-pantothenate from (R)-pantoate and beta-alanine
Step 1 of 1: pantoate--beta-alanine ligase (AMP-forming) (EC 6.3.2.1). Genes: K457DRAFT_130004 (A0A197JG47)
  (R)-pantoate + beta-alanine + ATP = (R)-pantothenate + AMP + diphosphate + H(+) [RHEA:10912]
